CTP biosynthesis via de novo pathway in Natronincola peptidivorans

Class: Pyrimidine metabolism. Proteins placed by automatic annotation (unreviewed entries).

Sub-pathway: UDP from UMP (UMPK route)
Step 1 of 1: UMP kinase (EC 2.7.4.22). Genes: pyrH (SAMN05660297_00225, A0A1H9YHW7)
  UMP + ATP = UDP + ADP [RHEA:24400]

Sub-pathway: CTP from UDP
Step 2 of 2: CTP synthase (glutamine hydrolyzing) (EC 6.3.4.2). Genes: pyrG (SAMN05660297_01725, A0A1I0CRN5)
  UTP + L-glutamine + ATP + H2O = CTP + L-glutamate + ADP + phosphate + 2 H(+) [RHEA:26426]
  L-glutamine + H2O = L-glutamate + NH4(+) [RHEA:15889]
  UTP + NH4(+) + ATP = CTP + ADP + phosphate + 2 H(+) [RHEA:16597]
